MapMan bin: Protein biosynthesis > organelle machinery > plastidial ribosome > plastidial ribosome-associated proteins > ribosome biogenesis factor (RBF1)
Species: Arabidopsis thaliana
Database: MapMan bin assignment (PLAZA 5.0)
Identifier: 17.7.2.3.6
Parent bin: Protein biosynthesis > organelle machinery > plastidial ribosome > plastidial ribosome-associated proteins

Genes assigned to this bin (1):
- AT4G34730 (ribosome-binding factor A family protein)
